Protein modification > targeting peptide maturation > plastid > carboxy-terminal processing peptidase (CtpA)
Vanilla planifolia, MapMan bin assignment (PLAZA 5.0)

Identifier: 18.11.3.3
Parent bin: Protein modification > targeting peptide maturation > plastid

Genes assigned to this bin (2):
- HPP92_022078
- HPP92_022797
